Organism: Lactuca sativa
Source: MapMan bin assignment (PLAZA 5.0)

Genes assigned to this bin (1):
- Lsat_1_v5_gn_8_137620

MapMan bin: Protein modification > lipidation > glycophosphatidylinositol (GPI) anchor addition > GPI pre-assembly > phosphodiesterase (PIG-O)
Identifier: 18.3.4.1.8
Parent bin: Protein modification > lipidation > glycophosphatidylinositol (GPI) anchor addition > GPI pre-assembly
